Organism: Panicum hallii
Source: PhalliiCyc enzyme list, placed on PMN pathways by enzyme name (computationally predicted pathway/genome database)

Reactions in order:
1. a tetrahydrofolate + n-1 H2O => 5,6,7,8-tetrahydrofolate + n-1 L-glutamate (EC 3.4.19.9)
   enzyme: Folatepolyglutamate(n), encoded by Pahal.3G212400

Genes (1): Pahal.3G212400

The pathway described above is: glutamate removal from folates

Identifier: PWY-2161B
Pathway class: Folate Biosynthesis
Evidence in the reference record: computational

Summary (from the reference record of this pathway):
General Background Folates are required in a variety of reactions (known as one-carbon metabolism) in both bacterial and mammalian tissues, where they act as carriers of one-carbon units in various oxidation states. These one-carbon units are utilized in the biosynthesis of various cellular components, including glycine, methionine, formylmethionine, thymidylate, pantothenate and purine nucleotides. During folate biosynthesis the enzyme EC 6.3.2.12, dihydrofolate synthase, adds an L-glutamate residue to 7,8-dihydropteroate, resulting in 7,8-dihydrofolate monoglutamate, also known as H2PteGlu1. This molecule in turn is reduced by dihydrofolate reductase to tetrahydropteroyl mono-L-glutamate (tetrahydrofolate, H4PteGlu1, or THF) (see superpathway of tetrahydrofolate biosynthesis and salvage). THF can then be converted to several other folate molecules [PMID 11501996] (see folate transformations I). However, most folate molecules are further modified in cells by successive additions of L-glutamate residues, forming folate polyglutamates (or folylpoly-γ-glutamates) (see folate polyglutamylation). Most of the glutamate residues are added by γ-carboxy-linked polyglutamylation via an amide linkage to the γ-carboxylate group of the folate or folate derivative. Since these isopeptide bonds are different from the more common α-carboxyl-linked amide bonds, they are not hydrolyzed by most peptidases or proteases. About This Pathway As vertebrates are not able to synthesize folate in vivo, they are absolutely dependent on nutritional sources, making folate a vitamin. Food folates exist mainly as the polyglutamylated forms N5-methyl-tetrahydrofolate (N5-methyl-H4PteGlun) and N10-formyl-tetrahydrofolate (N10-formyl-H4PteGlun) [PMID 405403]. In animals, during the absorption of food folates, which are usually polyglutamylated, the folate derivatives are hydrolyzed to a mono-glutamate level prior to transport by the enzyme EC 3.4.19.9, γ-glutamyl hydrolase. The monoglutamylated forms are then metabolized within the enterocyte into N5-methyl-tetrahydropteroyl mono-L-glutamate. This monoglutamyl folate coenzyme is the plasma form of the vitamin [PMID 13906633, 2736319], and is transported to peripheral tissues where it is demethylated by the vitamin B12-dependent EC 2.1.1.13, methionine synthase, to monoglutamyl tetrahydrofolate (H4PteGlu1). γ-Glutamyl hydrolases were characterized from multiple sources, and exhibit either endo- or exopeptidase activity, depending on the organism and tissue of origin [PMID 6547136]. In mammals they are often lysosomal with an acidic pH optimum [PMID 2174100]. The enzyme is often sulfhydryl and zinc dependent [PMID 2867095, 2341911], may be heavily glycosylated [PMID 1150668, 8343522], and has molecular mass between 50 and 150 kDa.
